D-gluconate degradation in Fibroporia radiculosa

Class: Carbohydrate acid metabolism. Proteins placed by automatic annotation (unreviewed entries).

Member: gluconokinase (EC 2.7.1.12). Genes: FIBRA_00703 (J4H0I3)
  D-gluconate + ATP = 6-phospho-D-gluconate + ADP + H(+) [RHEA:19433]
